Organism: Saccharothrix variisporea. Proteins placed by automatic annotation (unreviewed entries).

Sub-pathway: 4-amino-2-methyl-5-diphosphomethylpyrimidine from 5-amino-1-(5-phospho-D-ribosyl)imidazole
Step 2 of 3: hydroxymethylpyrimidine kinase (EC 2.7.1.49); phosphooxymethylpyrimidine kinase (EC 2.7.4.7). Genes: DFJ66_4369 (A0A495X9D8)
  4-amino-5-hydroxymethyl-2-methylpyrimidine + ATP = 4-amino-2-methyl-5-(phosphooxymethyl)pyrimidine + ADP + H(+) [RHEA:23096]
  4-amino-2-methyl-5-(phosphooxymethyl)pyrimidine + ATP = 4-amino-2-methyl-5-(diphosphooxymethyl)pyrimidine + ADP [RHEA:19893]

Sub-pathway: thiamine phosphate from 4-amino-2-methyl-5-diphosphomethylpyrimidine and 4-methyl-5-(2-phosphoethyl)-thiazole
Step 1 of 1: thiamine phosphate synthase (EC 2.5.1.3). Genes: thiE (DFJ66_4378, A0A495XA25)
  2-[(2R,5Z)-2-carboxy-4-methylthiazol-5(2H)-ylidene]ethyl phosphate + 4-amino-2-methyl-5-(diphosphooxymethyl)pyrimidine + 2 H(+) = thiamine phosphate + CO2 + diphosphate [RHEA:47844]
  4-methyl-5-(2-phosphooxyethyl)-thiazole + 4-amino-2-methyl-5-(diphosphooxymethyl)pyrimidine + H(+) = thiamine phosphate + diphosphate [RHEA:22328]
  2-(2-carboxy-4-methylthiazol-5-yl)ethyl phosphate + 4-amino-2-methyl-5-(diphosphooxymethyl)pyrimidine + 2 H(+) = thiamine phosphate + CO2 + diphosphate [RHEA:47848]

Sub-pathway: thiamine diphosphate from thiamine phosphate
Step 1 of 1: thiamine-phosphate kinase (EC 2.7.4.16). Genes: thiL (DFJ66_6265, A0A495XGT8)
  thiamine phosphate + ATP = thiamine diphosphate + ADP [RHEA:15913]

Not placed at a step:
Member: glycine oxidase (EC 1.4.3.19). Genes: DFJ66_4377 (A0A495XBT7)
  glycine + O2 + H2O = glyoxylate + H2O2 + NH4(+) [RHEA:11532]
Member: phosphomethylpyrimidine synthase (EC 4.1.99.17). Genes: thiC (DFJ66_4368, A0A495XA15)
  5-amino-1-(5-phospho-beta-D-ribosyl)imidazole + S-adenosyl-L-methionine = 4-amino-2-methyl-5-(phosphooxymethyl)pyrimidine + CO + 5'-deoxyadenosine + formate + L-methionine + 3 H(+) [RHEA:24840]
Member: thiazole synthase (EC 2.8.1.10). Genes: thiG (DFJ66_4375, A0A495XAS8)
  [ThiS sulfur-carrier protein]-C-terminal-Gly-aminoethanethioate + 2-iminoacetate + 1-deoxy-D-xylulose 5-phosphate = [ThiS sulfur-carrier protein]-C-terminal Gly-Gly + 2-[(2R,5Z)-2-carboxy-4-methylthiazol-5(2H)-ylidene]ethyl phosphate + 2 H2O + H(+) [RHEA:26297]

Pathway: thiamine diphosphate biosynthesis (cofactor biosynthesis) in Saccharothrix variisporea.
